TCA cycle in Salinicoccus albus DSM 19776 YIM Y21
Subsystem of EMBL GEMs Salinicoccus albus DSM 19776 YIM Y21, a genome-scale metabolic model of Salinicoccus albus DSM 19776 YIM Y21. It holds 3 reactions and 8 genes.
The model file names no subsystems; reactions are grouped by the subsystem or pathway that their identifiers have in BiGG, VMH, KEGG or MetaCyc, so a group may be only a fragment of its pathway.

reaction | equation | compartment | EC | gene rule | PMID
Pyruvate carboxylase | ATP + Bicarbonate + Pyruvate -> ADP + H+ + Oxaloacetate + Phosphate | cytosol | 6.4.1.1 | WP_020006200.1 or WP_020008756.1 or WP_083931340.1 | -
Pyruvate dehydrogenase (dihydrolipoamide dehydrogenase) reversible | NAD+ + Dihydrolipoamide -> H+ + NADH + Lipoamide | cytosol | 1.8.1.4 | WP_020008128.1 or WP_020008244.1 or WP_020008382.1 or WP_020008779.1 | -
Oxoglutarate dehydrogenase (lipoamide) | 2-Oxoglutarate + H+ + Lipoamide <-> CO2 + S Succinyldihydrolipoamide | cytosol | 1.2.4.2 | WP_020008294.1 | -